AGORA2 Clostridiales incertae sedis nov ERR1022334, a genome-scale metabolic model of Clostridiales incertae sedis nov ERR1022334: subsystems with one or two reactions

1. Alanyl Aminopeptidase (Cys-Gly), EC 3.4.11.1, 3.4.11.2, 3.4.11.23, 3.4.13.-, 3.4.13.18
   L-cysteinylglycine + H2O => L-cysteine + Glycine  (cytosol)
   Genes: Clostridiales_incertae_sedis_nov_ERR1022334.RAST.CDS.2277
Subsystem: Glutathione metabolism

1. 4-carboxymuconolactone decarboxylase, EC 4.1.1.44
   2-Carboxy-2,5-dihydro-5-oxofuran-2-acetate + H+ => 5-Oxo-4,5-dihydrofuran-2-acetate + CO2  (cytosol)
   Genes: Clostridiales_incertae_sedis_nov_ERR1022334.RAST.CDS.639 or Clostridiales_incertae_sedis_nov_ERR1022334.RAST.CDS.638
Subsystem: Benzoate degradation

1. D-Fructose 1-Phosphate D-Glyceraldehyde-3-Phosphate-Lyase, EC 4.1.2.13
   D-Fructose 1-phosphate <=> Dihydroxyacetone phosphate + D-Glyceraldehyde  (cytosol)
   Genes: Clostridiales_incertae_sedis_nov_ERR1022334.RAST.CDS.575
2. Phosphomannomutase, EC 5.4.2.8
   D-Mannose 1-phosphate <=> D-Mannose 6-phosphate  (cytosol)
   Genes: Clostridiales_incertae_sedis_nov_ERR1022334.RAST.CDS.1574 or Clostridiales_incertae_sedis_nov_ERR1022334.RAST.CDS.384
Subsystem: Fructose and mannose metabolism

1. NADH:hydroxylamine oxidoreductase
   H2O + NAD+ + Ammonium <=> 2 H+ + Hydroxylamine + NADH  (cytosol)
   Genes: Clostridiales_incertae_sedis_nov_ERR1022334.RAST.CDS.1374 or Clostridiales_incertae_sedis_nov_ERR1022334.RAST.CDS.1631
Subsystem: Nitrogen metabolism

1. isochorismatase, EC 3.3.2.1
   H2O + Isochorismate => 2,3-Dihydro-2,3-dihydroxybenzoate + Pyruvate  (cytosol)
   Genes: Clostridiales_incertae_sedis_nov_ERR1022334.RAST.CDS.709
Subsystem: Biosynthesis of siderophore group nonribosomal peptides

1. inositol 2 dehydrogenase, EC 1.1.1.18
   myo-inositol + NAD+ => 2-Inosose + H+ + NADH  (cytosol)
   Genes: Clostridiales_incertae_sedis_nov_ERR1022334.RAST.CDS.190 or Clostridiales_incertae_sedis_nov_ERR1022334.RAST.CDS.190
Subsystem: Inositol phosphate metabolism

1. Oxaloacetate Decarboxylase, EC 1.1.1.38, 1.1.1.40, 4.1.1.-, 4.1.1.3
   H+ + Oxaloacetate => CO2 + Pyruvate  (cytosol)
   Genes: Clostridiales_incertae_sedis_nov_ERR1022334.RAST.CDS.540
2. ATP:(R)-Glycerate 3-Phosphotransferase Ec:2.7.1.31
   ATP + D-glycerate => 3-Phospho-D-glycerate + ADP + H+  (cytosol)
   Genes: Clostridiales_incertae_sedis_nov_ERR1022334.RAST.CDS.1474
Subsystem: Unassigned

1. Inorganic Diphosphatase, EC 3.6.1.1
   H2O + Diphosphate => H+ + 2 phosphate  (cytosol)
   Genes: Clostridiales_incertae_sedis_nov_ERR1022334.RAST.CDS.261 or Clostridiales_incertae_sedis_nov_ERR1022334.RAST.CDS.364
Subsystem: Oxidative phosphorylation

1. RE1944, EC 2.3.1.65
   ATP + Lipoate <=> lipoyl-AMP(1-) + Diphosphate  (cytosol)
   Genes: Clostridiales_incertae_sedis_nov_ERR1022334.RAST.CDS.2344 or Clostridiales_incertae_sedis_nov_ERR1022334.RAST.CDS.2388 or Clostridiales_incertae_sedis_nov_ERR1022334.RAST.CDS.860 or Clostridiales_incertae_sedis_nov_ERR1022334.RAST.CDS.2341
Subsystem: Lipoate metabolism

1. Selenophosphate Synthase, EC 2.7.9.3
   ATP + H2O + Selenide => AMP + phosphate + Selenophosphate  (cytosol)
   Genes: Clostridiales_incertae_sedis_nov_ERR1022334.RAST.CDS.1687
Subsystem: Selenoamino acid metabolism

1. Peptide-methionine thioredoxin-disulfide S-oxidoreductase
   H2O + Peptide-L-methionine + Oxidized thioredoxin <=> Peptide-L-methionine (R)-S-oxide + Reduced thioredoxin  (cytosol)
   Genes: Clostridiales_incertae_sedis_nov_ERR1022334.RAST.CDS.163
Subsystem: Others

1. Thioredoxin reductase (EC 1.8.1.9)
   H+ + NADPH + Oxidized thioredoxin <=> NADP+ + Reduced thioredoxin  (cytosol)
Subsystem: Sulfur metabolism

1. UDP-3-O-(3-hydroxymyristoyl)glucosamine acyltransferase, EC 2.3.1.191
   (R)-3-Hydroxytetradecanoyl-[acyl-carrier protein] + UDP-3-O-(3-hydroxytetradecanoyl)-D-glucosamine => acyl carrier protein + H+ + UDP-2,3-bis(3-hydroxytetradecanoyl)glucosamine  (cytosol)
   Genes: Clostridiales_incertae_sedis_nov_ERR1022334.RAST.CDS.192
Subsystem: Lipopolysaccharide biosynthesis

1. UDPglucose:D-fructose-6-phosphate 2-alpha-D-glucosyltransferase
   D-Fructose 6-phosphate + UDPglucose <=> H+ + Sucrose 6-phosphate + UDP  (cytosol)
Subsystem: Starch and sucrose metabolism

1. ATP:Pantothenate 4-Phosphotransferase, EC 2.7.1.33
   N-[(R)-pantothenoyl]-L-cysteinate + ATP <=> N-((R)-4-Phosphopantothenoyl)-L-cysteine + ADP + H+  (cytosol)
   Genes: Clostridiales_incertae_sedis_nov_ERR1022334.RAST.CDS.2360
Subsystem: CoA catabolism